Methylglyoxal Metabolism in Novosphingobium rosa NBRC 15208
Subsystem of EMBL GEMs Novosphingobium rosa NBRC 15208, a genome-scale metabolic model of Novosphingobium rosa NBRC 15208. It holds 6 reactions and 11 genes.
The model file names no subsystems; reactions are grouped by the subsystem or pathway that their identifiers have in BiGG, VMH, KEGG or MetaCyc, so a group may be only a fragment of its pathway.

1. Lacaldehyde reductase (R-propane-1,2-diol forming), EC 1.1.1.77
   H+ + D-Lactaldehyde + Nicotinamide adenine dinucleotide - reduced <=> (R)-Propane-1,2-diol + Nicotinamide adenine dinucleotide  (cytosol)
   Genes: WP_068093776.1

2. Methylglyoxal synthase, EC 4.2.3.3
   Dihydroxyacetone phosphate => Methylglyoxal + Phosphate  (cytosol)
   Genes: WP_084455637.1 (can also be spontaneous)

3. Aldose reductase (methylglyoxal), EC 1.1.1.-
   H+ + Methylglyoxal + Nicotinamide adenine dinucleotide phosphate - reduced => Acetol + Nicotinamide adenine dinucleotide phosphate  (cytosol)
   Genes: WP_068089958.1 or WP_068093025.1 or WP_068093762.1 or WP_068094786.1

4. L-Lactaldehyde:NADP+ 1-oxidoreductase, EC 1.2.1.49
   H+ + Methylglyoxal + Nicotinamide adenine dinucleotide phosphate - reduced => L-Lactaldehyde + Nicotinamide adenine dinucleotide phosphate  (cytosol)
   Genes: WP_068094549.1

5. Lactoylglutathione lyase, EC 4.4.1.5
   Reduced glutathione + Methylglyoxal => (R)-S-Lactoylglutathione  (cytosol)
   Genes: WP_068086219.1 or WP_084455670.1

6. Hydroxyacylglutathione hydrolase, EC 3.1.2.6
   H2O + (R)-S-Lactoylglutathione => Reduced glutathione + H+ + D-Lactate  (cytosol)
   Genes: WP_068080154.1 or WP_068087464.1

Genes: WP_068089958.1, WP_068093025.1, WP_068093762.1, WP_068094786.1, WP_068080154.1, WP_068087464.1, WP_068094549.1, WP_068093776.1, WP_068086219.1, WP_084455670.1, WP_084455637.1